EMBL GEMs Rhodococcus marinonascens NBRC 14363: Glycolysis / Gluconeogenesis
Organism: Rhodococcus marinonascens NBRC 14363
20 reactions and 31 genes.
The model file names no subsystems; reactions are grouped by the subsystem or pathway that their identifiers have in BiGG, VMH, KEGG or MetaCyc, so a group may be only a fragment of its pathway.

1. Alcohol dehydrogenase (ethanol, NADP) (ALCD2y), EC 1.1.1.1, 1.1.1.184, 1.1.1.2
   Ethanol + Nicotinamide adenine dinucleotide phosphate ⇌ Acetaldehyde + H+ + Nicotinamide adenine dinucleotide phosphate - reduced  (cytosol)
   Genes: WP_072690687.1

2. Enolase (ENO), EC 4.2.1.11
   D-Glycerate 2-phosphate ⇌ H2O + Phosphoenolpyruvate  (cytosol)
   Genes: WP_072688116.1

3. Pyruvate kinase (PYK), EC 2.7.1.40
   ADP + H+ + Phosphoenolpyruvate → ATP + Pyruvate  (cytosol)
   Genes: WP_072688598.1

4. L-lactate dehydrogenase (LDH_L), EC 1.1.1.27
   L-Lactate + Nicotinamide adenine dinucleotide ⇌ H+ + Nicotinamide adenine dinucleotide - reduced + Pyruvate  (cytosol)
   Genes: WP_072687400.1

5. Pyruvate dehydrogenase (PDH), EC 2.3.1.12
   Coenzyme A + Nicotinamide adenine dinucleotide + Pyruvate → Acetyl-CoA + CO2 + Nicotinamide adenine dinucleotide - reduced  (cytosol)
   Genes: (WP_072686960.1 and WP_072688238.1 and WP_072690414.1) or (WP_072688430.1 and WP_072688501.1 and WP_072690676.1)

6. Fructose-bisphosphate aldolase (FBA), EC 4.1.2.13
   D-Fructose 1,6-bisphosphate ⇌ Dihydroxyacetone phosphate + Glyceraldehyde 3-phosphate  (cytosol)
   Genes: WP_072689750.1

7. Triose-phosphate isomerase (TPI), EC 5.3.1.1
   Dihydroxyacetone phosphate ⇌ Glyceraldehyde 3-phosphate  (cytosol)
   Genes: WP_072688903.1

8. Glyceraldehyde-3-phosphate dehydrogenase (GAPD), EC 1.2.1.59
   Glyceraldehyde 3-phosphate + Nicotinamide adenine dinucleotide + Phosphate ⇌ 3-Phospho-D-glyceroyl phosphate + H+ + Nicotinamide adenine dinucleotide - reduced  (cytosol)
   Genes: WP_072688774.1

9. Phosphoglycerate kinase (PGK), EC 2.7.2.3
   3-Phospho-D-glycerate + ATP ⇌ 3-Phospho-D-glyceroyl phosphate + ADP  (cytosol)
   Genes: WP_072688772.1

10. Fructose-bisphosphatase (FBP), EC 3.1.3.11
   D-Fructose 1,6-bisphosphate + H2O → D-Fructose 6-phosphate + Phosphate  (cytosol)
   Genes: WP_072688065.1

11. Glucose-6-phosphate isomerase (PGI), EC 5.3.1.9
   D-Glucose 6-phosphate ⇌ D-Fructose 6-phosphate  (cytosol)
   Genes: WP_072689694.1

12. Glycine-cleavage complex (GCCc), EC 1.8.1.4
   Nicotinamide adenine dinucleotide + Dihydrolipolprotein → H+ + Nicotinamide adenine dinucleotide - reduced + Lipoylprotein  (cytosol)
   Genes: WP_072690414.1 or WP_084721599.1 or (WP_072687458.1 and WP_072689705.1)

13. Hexokinase (D-glucose:ATP) (HEX1), EC 2.7.1.2
   ATP + D-Glucose → ADP + D-Glucose 6-phosphate + H+  (cytosol)
   Genes: WP_072686853.1 or WP_072688510.1

14. PEPCK re (PEPCK_re), EC 4.1.1.32
   GTP + Oxaloacetate → CO2 + GDP + Phosphoenolpyruvate  (cytosol)
   Genes: WP_072688966.1

15. Phosphoglycerate mutase (PGM), EC 5.4.2.12
   D-Glycerate 2-phosphate ⇌ 3-Phospho-D-glycerate  (cytosol)
   Genes: WP_072688440.1 or WP_072690709.1 or WP_072691376.1 or WP_072691521.1

16. 1,4-alpha-glucan branching enzyme (glycogen -> bglycogen) (GLBRAN2), EC 2.4.1.18
   Glycogen → Branching glycogen  (cytosol)
   Genes: WP_072687763.1

17. Glycogen debranching enzyme (bglycogen -> glycogen) (GLDBRAN2), EC 2.4.1.18
   Branching glycogen → Glycogen  (cytosol)
   Genes: WP_072688554.1 or WP_072690882.1

18. Glycogen phosphorylase (GLCP)
   Glycogen + Phosphate → D-Glucose 1-phosphate  (cytosol)
   Genes: WP_072687763.1 or WP_072687898.1

19. Glucose-1-phosphate adenylyltransferase (GLGC), EC 2.7.7.27
   ATP + D-Glucose 1-phosphate + H+ → ADPglucose + Diphosphate  (cytosol)
   Genes: WP_072687986.1

20. Glycogen synthase (ADPGlc) (GLCS1), EC 2.4.1.21
   ADPglucose → ADP + Glycogen + H+  (cytosol)

Genes: WP_072690687.1, WP_072688116.1, WP_072689750.1, WP_072688065.1, WP_072688774.1, WP_072690414.1, WP_084721599.1, WP_072687458.1, WP_072689705.1, WP_072687763.1, WP_072687898.1, WP_072688554.1, WP_072690882.1, WP_072687986.1, WP_072686853.1, WP_072688510.1, WP_072687400.1, WP_072686960.1, WP_072688238.1, WP_072688430.1, WP_072688501.1, WP_072690676.1, WP_072688966.1, WP_072689694.1, WP_072688772.1, WP_072688440.1, WP_072690709.1, WP_072691376.1, WP_072691521.1, WP_072688598.1, WP_072688903.1